# Citrate cycle (TCA cycle) - Pseudoalteromonas agarivorans
KEGG pathway paga00020
Organism: Pseudoalteromonas agarivorans (Prokaryotes > Bacteria > other Gammaproteobacteria > Pseudoalteromonas)
Projected from a reference pathway through KEGG orthologs, so not all of it need apply to this organism.
Class: Metabolism > Carbohydrate metabolism

The citrate cycle (TCA cycle, Krebs cycle) is an important aerobic pathway for the final steps of the oxidation of carbohydrates and fatty acids. The cycle starts with acetyl-CoA, the activated form of acetate, derived from glycolysis and pyruvate oxidation for carbohydrates and from beta oxidation of fatty acids. The two-carbon acetyl group in acetyl-CoA is transferred to the four-carbon compound of oxaloacetate to form the six-carbon compound of citrate. In a series of reactions two carbons in citrate are oxidized to CO2 and the reaction pathway supplies NADH for use in the oxidative phosphorylation and other metabolic processes. The pathway also supplies important precursor metabolites including 2-oxoglutarate. At the end of the cycle the remaining four-carbon part is transformed back to oxaloacetate. According to the genome sequence data, many organisms seem to lack genes for the full cycle, but contain genes for specific segments.

## Citrate cycle (TCA cycle, Krebs cycle) (module M00009, complete in this genome)
(1) Acetyl-CoA + Oxaloacetate <=> Citrate. Citrate + CoA <=> Acetyl-CoA + H2O + Oxaloacetate (R00351, EC 2.3.3.1, 2.3.3.5). Catalysed by citrate synthase: gltA (PAGA_a1846); 2-methylcitrate synthase: prpC (PAGA_a2274).
(2) Citrate <=> Isocitrate. Citrate <=> cis-Aconitate + H2O (R01325, EC 4.2.1.3). Catalysed by aconitate hydratase 2 / 2-methylisocitrate dehydratase: acnB (PAGA_a0229); aconitate hydratase A / 2-methylisocitrate dehydratase: acnA (PAGA_a0199). Then: Isocitrate <=> cis-Aconitate + H2O (R01900, EC 4.2.1.3). Catalysed by aconitate hydratase 2 / 2-methylisocitrate dehydratase: acnB; aconitate hydratase A / 2-methylisocitrate dehydratase: acnA. Alternatively: Citrate <=> Isocitrate (R01324, EC 4.2.1.3). Catalysed by aconitate hydratase 2 / 2-methylisocitrate dehydratase: acnB; aconitate hydratase A / 2-methylisocitrate dehydratase: acnA.
(3) Isocitrate => 2-Oxoglutarate. Isocitrate + NADP+ <=> Oxalosuccinate + NADPH + H+ (R01899, EC 1.1.1.42). Catalysed by isocitrate dehydrogenase: icd (PAGA_a1680), icd (PAGA_a1752). Then: Oxalosuccinate <=> 2-Oxoglutarate + CO2 (R00268, EC 1.1.1.42). Catalysed by isocitrate dehydrogenase: icd. Alternatively: Isocitrate + NADP+ <=> 2-Oxoglutarate + CO2 + NADPH + H+ (R00267, EC 1.1.1.42). Catalysed by isocitrate dehydrogenase: icd. Alternatively: Isocitrate + NAD+ <=> 2-Oxoglutarate + CO2 + NADH + H+ (R00709, EC 1.1.1.41). Catalysed by isocitrate dehydrogenase (NAD+): PAGA_b0853.
(4) 2-Oxoglutarate + Enzyme N6-(lipoyl)lysine => [Dihydrolipoyllysine-residue succinyltransferase] S-succinyldihydrolipoyllysine. 2-Oxoglutarate + Thiamin diphosphate <=> 3-Carboxy-1-hydroxypropyl-ThPP + CO2 (R00621, EC 1.2.4.2). Catalysed by 2-oxoglutarate dehydrogenase E1 component: sucA (PAGA_a1851). Then: 3-Carboxy-1-hydroxypropyl-ThPP + Enzyme N6-(lipoyl)lysine <=> [Dihydrolipoyllysine-residue succinyltransferase] S-succinyldihydrolipoyllysine + Thiamin diphosphate (R03316, EC 1.2.4.2). Catalysed by 2-oxoglutarate dehydrogenase E1 component: sucA. Alternatively: 2-Oxoglutarate + Enzyme N6-(lipoyl)lysine <=> [Dihydrolipoyllysine-residue succinyltransferase] S-succinyldihydrolipoyllysine + CO2 (R01700, EC 1.2.4.2). Catalysed by 2-oxoglutarate dehydrogenase E1 component: sucA.
(5) [Dihydrolipoyllysine-residue succinyltransferase] S-succinyldihydrolipoyllysine <=> Succinyl-CoA + Enzyme N6-(dihydrolipoyl)lysine. Succinyl-CoA + Enzyme N6-(dihydrolipoyl)lysine <=> CoA + [Dihydrolipoyllysine-residue succinyltransferase] S-succinyldihydrolipoyllysine (R02570, EC 2.3.1.61). Catalysed by 2-oxoglutarate dehydrogenase E2 component (dihydrolipoamide succinyltransferase): sucB (PAGA_a1852).
(6) Enzyme N6-(dihydrolipoyl)lysine <=> Enzyme N6-(lipoyl)lysine. Enzyme N6-(dihydrolipoyl)lysine + NAD+ <=> Enzyme N6-(lipoyl)lysine + NADH + H+ (R07618, EC 1.8.1.4). Catalysed by dihydrolipoyl dehydrogenase: pdhD (PAGA_a1036), pdhD (PAGA_a3412).
(7) Succinyl-CoA <=> Succinate. ATP + Succinate + CoA <=> ADP + Orthophosphate + Succinyl-CoA (R00405, EC 6.2.1.5). Catalysed by succinyl-CoA synthetase alpha subunit: sucD (PAGA_a1854); succinyl-CoA synthetase beta subunit: sucC (PAGA_a1853).
(8) Succinate <=> Fumarate. Quinone + Succinate <=> Hydroquinone + Fumarate (R02164, EC 1.3.5.1). Catalysed by succinate dehydrogenase flavoprotein subunit: sdhA (PAGA_a1849); succinate dehydrogenase iron-sulfur subunit: sdhB (PAGA_a1850); succinate dehydrogenase cytochrome b subunit: sdhC (PAGA_a1847).
(9) Fumarate <=> (S)-Malate. (S)-Malate <=> Fumarate + H2O (R01082, EC 4.2.1.2). Catalysed by fumarate hydratase, class I: fumA (PAGA_a1486); fumarate hydratase, class II: fumC (PAGA_a0057).
(10) (S)-Malate <=> Oxaloacetate. (S)-Malate + NAD+ <=> Oxaloacetate + NADH + H+ (R00342, EC 1.1.1.37). Catalysed by malate dehydrogenase: mdh (PAGA_a3403).

## Pyruvate oxidation, pyruvate => acetyl-CoA (module M00307, complete in this genome)
(1) Pyruvate + Thiamin diphosphate => 2-(alpha-Hydroxyethyl)thiamine diphosphate. Pyruvate + Thiamin diphosphate <=> 2-(alpha-Hydroxyethyl)thiamine diphosphate + CO2 (R00014, EC 1.2.4.1). Catalysed by pyruvate dehydrogenase E1 component: aceE (PAGA_a3416).
(2) 2-(alpha-Hydroxyethyl)thiamine diphosphate + Enzyme N6-(lipoyl)lysine <=> [Dihydrolipoyllysine-residue acetyltransferase] S-acetyldihydrolipoyllysine + Thiamin diphosphate (R03270, EC 1.2.4.1). Catalysed by pyruvate dehydrogenase E1 component: aceE.
(3) [Dihydrolipoyllysine-residue acetyltransferase] S-acetyldihydrolipoyllysine <=> Acetyl-CoA + Enzyme N6-(dihydrolipoyl)lysine. Acetyl-CoA + Enzyme N6-(dihydrolipoyl)lysine <=> CoA + [Dihydrolipoyllysine-residue acetyltransferase] S-acetyldihydrolipoyllysine (R02569, EC 2.3.1.12). Catalysed by pyruvate dehydrogenase E2 component (dihydrolipoyllysine-residue acetyltransferase): pdhC (PAGA_a3414).
* Alternative to steps 1-3: Pyruvate => Acetyl-CoA. Pyruvate + CoA + NAD+ <=> Acetyl-CoA + CO2 + NADH + H+ (R00209, EC 1.2.1.104). Catalysed by pyruvate dehydrogenase E1 component: aceE; dihydrolipoyl dehydrogenase: pdhD; pyruvate dehydrogenase E2 component (dihydrolipoyllysine-residue acetyltransferase): pdhC.
(4) Enzyme N6-(dihydrolipoyl)lysine <=> Enzyme N6-(lipoyl)lysine. Reaction R07618 (pdhD), as in step 6 of module M00009.

## Further reactions
* Oxaloacetate => Phosphoenolpyruvate. ATP + Oxaloacetate <=> ADP + Phosphoenolpyruvate + CO2 (R00341, EC 4.1.1.49). Catalysed by phosphoenolpyruvate carboxykinase (ATP): pckA (PAGA_a3625).

## Compounds on the reference map, across all species
Pyruvate; Acetyl-CoA; 2-Oxoglutarate; Oxaloacetate; Succinate; Thiamin diphosphate; Phosphoenolpyruvate; Succinyl-CoA; Fumarate; (S)-Malate; Citrate; Isocitrate; cis-Aconitate; 2-(alpha-Hydroxyethyl)thiamine diphosphate; Oxalosuccinate; 3-Carboxy-1-hydroxypropyl-ThPP; Enzyme N6-(lipoyl)lysine; Enzyme N6-(dihydrolipoyl)lysine; [Dihydrolipoyllysine-residue succinyltransferase] S-succinyldihydrolipoyllysine; [Dihydrolipoyllysine-residue acetyltransferase] S-acetyldihydrolipoyllysine

## Modules complete in this genome
* Citrate cycle, first carbon oxidation, oxaloacetate => 2-oxoglutarate (M00010)
* Citrate cycle, second carbon oxidation, 2-oxoglutarate => oxaloacetate (M00011)
* Gluconeogenesis, oxaloacetate => fructose-6P (M00003)
* Citrate cycle (TCA cycle, Krebs cycle) (M00009)
* Pyruvate oxidation, pyruvate => acetyl-CoA (M00307)
* Methylcitrate cycle (M00982)

## Related pathways
* Glycolysis / Gluconeogenesis; Ascorbate and aldarate metabolism; Fatty acid biosynthesis; Fatty acid degradation; Oxidative phosphorylation; Arginine biosynthesis; Alanine, aspartate and glutamate metabolism; Valine, leucine and isoleucine degradation; Tyrosine metabolism; D-Amino acid metabolism; Glyoxylate and dicarboxylate metabolism
